Organism: Cenchrus purpureus
Source: MapMan bin assignment (PLAZA 5.0)

Genes assigned to this bin (2):
- GWHGAORA054217
- GWHGAORA026037

MapMan bin: Photosynthesis > photophosphorylation > photosystem II > repair and reassembly cycle > repair factor (PPL1)
Identifier: 1.1.1.4.4
Parent bin: Photosynthesis > photophosphorylation > photosystem II > repair and reassembly cycle
